Bifidobacterium shunt in Chlorella ohadii
Subsystem of Chlorella Ohadii GEM (fayazsoleymani/c_ohadii_GEM), a genome-scale metabolic model of Chlorella ohadii. It holds 8 reactions and 16 genes.
The model file names no subsystems; reactions are grouped by the subsystem or pathway that their identifiers have in BiGG, VMH, KEGG or MetaCyc, so a group may be only a fragment of its pathway.

1. sedoheptulose-7-phosphate:D-glyceraldehyde-3-phosphate glycoaldehyde transferase;transketolase, EC 2.2.1.1
   D-SEDOHEPTULOSE-7-P + D-glyceraldehyde 3-phosphate => RIBOSE-5P + D-xylulose 5-phosphate  (chloroplast)
   Genes: KAI7835555.1

2. ribulose-phosphate 3-epimerase;ribulose phosphate 3-epimerase;pentose-5-phosphate 3-epimerase, EC 5.1.3.1
   D-xylulose 5-phosphate => D-ribulose 5-phosphate  (chloroplast)
   Genes: KAI7843112.1 and KAI7845266.1

3. ribose-5-phosphate isomerase A;ribose 5-phosphate isomerase, EC 5.3.1.6
   D-ribulose 5-phosphate => RIBOSE-5P  (chloroplast)
   Genes: KAI7841747.1

4. phosphoglycerate kinase;3-phosphoglycerate kinase, EC 2.7.2.3
   ATP + 3-phospho-D-glycerate => 3-phospho-D-glyceroyl phosphate + ADP  (chloroplast)
   Genes: KAI7844575.1 or KAI7841103.1

5. glyceraldehyde-3-phosphate dehydrogenase;NAD-dependent glyceraldehyde-3-phosphate dehydrogenase;glyceraldehyde 3-phosphate dehydrogenase;NAD+-dependent glyceraldehyde-3-phosphate dehydrogenase, EC 1.2.1.12
   3-phospho-D-glyceroyl phosphate + NADH + H+ => NAD+ + phosphate + D-glyceraldehyde 3-phosphate  (cytoplasm)
   Genes: KAI7835402.1 or KAI7839438.1 or KAI7837751.1 or KAI7835403.1

6. phosphoglycerate enolase;phosphopyruvate hydratase, EC 4.2.1.11
   phosphoenolpyruvate + H2O => 2-phospho-D-glycerate  (cytoplasm)
   Genes: KAI7836164.1

7. 2,3-bisphosphoglycerate-independent phosphoglycerate mutase;2,3-bisphosphoglycerate-dependent phosphoglycerate mutase;cofactor-independent phosphoglycerate mutase, EC 5.4.2.12
   2-phospho-D-glycerate [cytoplasm] => pmet_3PGAREARR-RXN [0]
   Genes: KAI7842857.1 or KAI7837955.1 or KAI7845742.1

8. glucose-6-phosphate isomerase;phosphoglucose isomerase;phosphohexose isomerase;glucose 6-phosphate isomerase;Glucose-6-phosphate isomerase, EC 5.3.1.9
   D-glucopyranose-6-phosphate [cytoplasm] => pmet_PGLUCISOM-RXN [0]
   Genes: KAI7835527.1 and KAI7837397.1 Closed in the default model.

Genes: KAI7835555.1, KAI7844575.1, KAI7841103.1, KAI7842857.1, KAI7837955.1, KAI7845742.1, KAI7843112.1, KAI7845266.1, KAI7835402.1, KAI7839438.1, KAI7837751.1, KAI7835403.1, KAI7836164.1, KAI7841747.1, KAI7835527.1, KAI7837397.1